A KEGG organism pathway
Organism: Amylibacter sp. IMCC11727 (Prokaryotes > Bacteria > Alphaproteobacteria > Amylibacter)
The steps and any description are KEGG's general ones. This genome's genes are matched to them by orthology.
Only part of this genome's gene assignments is listed here.

Reactions:
- GTP => 2,5-Diamino-6-(5-phospho-D-ribosylamino)pyrimidin-4(3H)-one. GTP + 4 H2O <=> Formate + 2,5-Diamino-6-(5-phospho-D-ribosylamino)pyrimidin-4(3H)-one + 2 Orthophosphate (R00425, EC 3.5.4.25). Catalysed by GTP cyclohydrolase II: ribA (QBD29_02045); 3,4-dihydroxy 2-butanone 4-phosphate synthase / GTP cyclohydrolase II: ribB (QBD29_12630).
- 2,5-Diamino-6-(5-phospho-D-ribosylamino)pyrimidin-4(3H)-one => 5-Amino-6-(5'-phosphoribosylamino)uracil. 2,5-Diamino-6-(5-phospho-D-ribosylamino)pyrimidin-4(3H)-one + H2O <=> 5-Amino-6-(5'-phosphoribosylamino)uracil + Ammonia (R03459, EC 3.5.4.26). Catalysed by diaminohydroxyphosphoribosylaminopyrimidine deaminase / 5-amino-6-(5-phosphoribosylamino)uracil reductase: ribD (QBD29_12605).
- 5-Amino-6-(5'-phosphoribosylamino)uracil => 5-Amino-6-(5'-phospho-D-ribitylamino)uracil. 5-Amino-6-(5'-phospho-D-ribitylamino)uracil + NADP+ <=> 5-Amino-6-(5'-phosphoribosylamino)uracil + NADPH + H+ (R03458, EC 1.1.1.193). Catalysed by diaminohydroxyphosphoribosylaminopyrimidine deaminase / 5-amino-6-(5-phosphoribosylamino)uracil reductase: ribD.
- D-Ribulose 5-phosphate => L-3,4-Dihydroxybutan-2-one 4-phosphate. D-Ribulose 5-phosphate <=> L-3,4-Dihydroxybutan-2-one 4-phosphate + Formate (R07281, EC 4.1.99.12). Catalysed by 3,4-dihydroxy 2-butanone 4-phosphate synthase / GTP cyclohydrolase II: ribB.
- Riboflavin => FMN. ATP + Riboflavin <=> ADP + FMN (R00549, EC 2.7.1.26). Catalysed by riboflavin kinase / FMN adenylyltransferase: QBD29_04335.
- FMN => FAD. ATP + FMN <=> Diphosphate + FAD (R00161, EC 2.7.7.2). Catalysed by riboflavin kinase / FMN adenylyltransferase: QBD29_04335.
- Reduced FMN => Dimethylbenzimidazole. Reduced FMN + Oxygen <=> Dimethylbenzimidazole + D-Erythrose 4-phosphate + H2O (R09083, EC 1.13.11.79). Catalysed by 5,6-dimethylbenzimidazole synthase: bluB (QBD29_13900).

This pathway is Riboflavin metabolism - Amylibacter sp. IMCC11727.
KEGG pathway amyl00740
Class: Metabolism > Metabolism of cofactors and vitamins
